Organism: Miscanthus sinensis
Source: MapMan bin assignment (PLAZA 5.0)

Genes assigned to this bin (6):
Misin05G036700, Misin05G383600, Misin06G387900, Misin16G205700, Misin17G208200, MisinT525900

MapMan bin: Cellular respiration > oxidative phosphorylation > cytochrome c reductase complex > peptidase component MPP heterodimer > subunit alpha
Identifier: 2.4.3.3.1
Parent bin: Cellular respiration > oxidative phosphorylation > cytochrome c reductase complex > peptidase component MPP heterodimer
